One subsystem of Path2Models BMID000000142276, a genome-scale metabolic model of Dictyostelium purpureum: 6 reactions and 7 genes.
The model assigns no subsystems; reactions are grouped by the KEGG pathway of their KEGG reaction, so a group may be only a fragment of its pathway. Arrows are two-way because the pipeline did not curate directions.

- H2O + NAD(+) + L-glutamate <-> H(+) + NADH(2-) + NH4(+) + 2-oxoglutarate in the intracellular. L-glutamate:NAD+ oxidoreductase (deaminating) (EC 1.4.1.2, 1.4.1.3, 1.4.1.4), encoded by DICPUDRAFT_94010 or DICPUDRAFT_55370.
- H2O + L-alanine zwitterion + NAD(+) <-> H(+) + NADH(2-) + NH4(+) + pyruvate in the intracellular. L-Alanine:NAD+ oxidoreductase (deaminating) (EC 1.4.1.1), encoded by DICPUDRAFT_39475 or DICPUDRAFT_99972.
- H(+) + 3-sulfino-L-alanine <-> dioxygen + L-cysteine zwitterion in the intracellular. L-Cysteine:oxygen oxidoreductase (EC 1.13.11.20), encoded by DICPUDRAFT_154741.
- H(+) + hypotaurine zwitterion <-> cysteaminium + dioxygen in the intracellular. Cysteamine:oxygen oxidoreductase (EC 1.13.11.19), encoded by DICPUDRAFT_152760.
- H(+) + L-cysteate(1-) <-> CO(2) + taurine in the intracellular. 3-Sulfo-L-alanine carboxy-lyase (taurine-forming) (EC 4.1.1.-, 4.1.1.15, 4.1.1.29), encoded by gadA.
- H(+) + 3-sulfino-L-alanine <-> CO(2) + hypotaurine zwitterion in the intracellular. 3-Sulfino-L-alanine carboxy-lyase (EC 4.1.1.15, 4.1.1.29), encoded by gadA.

Genes: DICPUDRAFT_94010, DICPUDRAFT_55370, DICPUDRAFT_154741, gadA, DICPUDRAFT_152760, DICPUDRAFT_39475, DICPUDRAFT_99972

Subsystem: Taurine and hypotaurine metabolism